# beta-Lactam resistance - Glaciimonas sp. PAMC28666
KEGG pathway glc01501
Organism: Glaciimonas sp. PAMC28666 (Prokaryotes > Bacteria > Betaproteobacteria > Glaciimonas)
Genes are placed on KEGG's reference pathway by orthology. The organism may not use every step.
Class: Human Diseases > Drug resistance: antimicrobial

The beta-lactam antibiotics are the most widely used group of antibiotics, which exert their effect by interfering with the structural crosslinking of peptidoglycans in bacterial cell walls. Over the past decades, a rapid increase in the number of beta-lactam-resistant clinical isolates is observed. Bacterial resistance to beta-lactam antibiotics can be achieved by any of the following strategies: producing inactivating enzymes called beta-lactamases, altering the beta-lactam targets of penicillin-binding proteins (PBPs), reducing transport of beta-lactams into the periplasmic space via changes in porins, and using the mechanisms for exclusion of beta-lactams by way of efflux pumps. Resistance may result from intrinsic properties of organisms, through gene mutations, and through plasmid- and transposon-specified genes.

Interactions and regulation (reference wiring, genes placed by orthology):
Key: -> activation, -| inhibition, => induced expression, =| repressed expression, --- binding, -+- dissociation, ..> indirect effect, -/- lost interaction, ... state change.
UDPMurNAc(oyl-L-Ala-D-gamma-Glu-L-Lys-D-Ala-D-Ala) -| JQN73_18270 [ampR]
JQN73_18270 [ampR] =| JQN73_18275 [ampC]
JQN73_18275 [ampC] -| beta-Lactam antibiotics
beta-Lactam antibiotics -| JQN73_10150 [mrcA]/JQN73_17510 [mrcA]; mrdA; JQN73_06610 [ftsI]; the complex of JQN73_05235 [acrB]/JQN73_12485 [acrB]/JQN73_18315 [acrB] + JQN73_05230 [acrA] group (JQN73_05230 [acrA], JQN73_12490 [acrA], JQN73_16120 [acrA], JQN73_18310 [acrA]) + JQN73_07245 [tolC] group (JQN73_07245 [tolC], JQN73_08040 [tolC], JQN73_05240 [oprM], JQN73_12480 [oprM])
beta-Lactam antibiotics -> JQN73_07680 [ampG] (indirect effect)
JQN73_07680 [ampG] -> nagZ (indirect effect)
nagZ -| JQN73_18270 [ampR] (indirect effect)

Genes:
JQN73_07680: AmpG family muropeptide MFS transporter [K08218]
nagZ (JQN73_03390): beta-N-acetylhexosaminidase [K01207; EC 3.2.1.52]
JQN73_18270: LysR family transcriptional regulator [K17850]
JQN73_18275: beta-lactamase [K01467; EC 3.5.2.6]
JQN73_05230: efflux RND transporter periplasmic adaptor subunit [K03585]
JQN73_12490: efflux RND transporter periplasmic adaptor subunit [K03585]
JQN73_16120: efflux RND transporter periplasmic adaptor subunit [K03585]
JQN73_18310: efflux RND transporter periplasmic adaptor subunit [K03585]
JQN73_05235: efflux RND transporter permease subunit [K18138]
JQN73_12485: efflux RND transporter permease subunit [K18138]
JQN73_18315: efflux RND transporter permease subunit [K18138]
JQN73_05240: efflux transporter outer membrane subunit [K18139]
JQN73_12480: efflux transporter outer membrane subunit [K18139]
JQN73_07245: TolC family protein [K12340]
JQN73_08040: TolC family outer membrane protein [K12340]
JQN73_10150: penicillin-binding protein 1A [K05366; EC 2.4.99.28, 3.4.16.4]
JQN73_17510: penicillin-binding protein 1A [K05366; EC 2.4.99.28, 3.4.16.4]
mrdA (JQN73_07460): penicillin-binding protein 2 [K05515; EC 3.4.16.4]
JQN73_06610: penicillin-binding protein 2 [K03587; EC 3.4.16.4]
